Chromatin organisation > nucleosome remodeling > SWI/SNF chromatin remodeling complexes > core modules > ATPase component SYD/BRM/MINU
Selaginella moellendorffii, MapMan bin assignment (PLAZA 5.0)

Identifier: 12.4.1.1.1
Parent bin: Chromatin organisation > nucleosome remodeling > SWI/SNF chromatin remodeling complexes > core modules

Genes assigned to this bin (3):
- SMO141G0237
- SMO351G0468
- SMO367G0295
